CMP-3-deoxy-D-manno-octulosonate biosynthesis in Aquirufa antheringensis

Class: Nucleotide-sugar biosynthesis. Proteins placed by automatic annotation (unreviewed entries).

Sub-pathway: CMP-3-deoxy-D-manno-octulosonate from 3-deoxy-D-manno-octulosonate and CTP
Step 1 of 1: 3-deoxy-manno-octulosonate cytidylyltransferase (EC 2.7.7.38). Genes: kdsB (EWU20_10980, A0A4Q9B911)
  3-deoxy-alpha-D-manno-oct-2-ulosonate + CTP = CMP-3-deoxy-beta-D-manno-octulosonate + diphosphate [RHEA:23448]
